UDP-alpha-D-glucuronate biosynthesis in Leptospira harrisiae

Class: Nucleotide-sugar biosynthesis. Proteins placed by automatic annotation (unreviewed entries).

Sub-pathway: UDP-alpha-D-glucuronate from UDP-alpha-D-glucose
Step 1 of 1: UDP-glucose 6-dehydrogenase (EC 1.1.1.22). Genes: CH364_03550 (A0A2N0AM73)
  UDP-alpha-D-glucose + 2 NAD(+) + H2O = UDP-alpha-D-glucuronate + 2 NADH + 3 H(+) [RHEA:23596]
